Organism: Triticum dicoccoides
Source: MapMan bin assignment (PLAZA 5.0)

Invertase activities (41):
- LOC119268093 (neutral/alkaline invertase 1, mitochondrial-like)
- LOC119276111 (neutral/alkaline invertase 1, mitochondrial-like)
- LOC119286539 (probable alkaline/neutral invertase F)
- LOC119288355 (sucrose:sucrose 1-fructosyltransferase-like)
- LOC119288357 (sucrose:sucrose 1-fructosyltransferase-like)
- LOC119292117 (beta-fructofuranosidase, insoluble isoenzyme 1-like)
- LOC119293337 (beta-fructofuranosidase, insoluble isoenzyme 3-like)
- LOC119295238 (probable alkaline/neutral invertase F)
- LOC119316796 (cytosolic invertase 1)
- LOC119319334 (sucrose:sucrose 1-fructosyltransferase-like)
- LOC119323183 (cytosolic invertase 1)
- LOC119323661 (sucrose:sucrose 1-fructosyltransferase-like)
- LOC119325613 (fructan 1-exohydrolase w3)
- LOC119334556 (sucrose:sucrose 1-fructosyltransferase-like)
- LOC119338267 (beta-fructofuranosidase, insoluble isoenzyme 1-like)
- LOC119355095 (beta-fructofuranosidase, insoluble isoenzyme 2-like)
- LOC119364220 (beta-fructofuranosidase, insoluble isoenzyme 2-like)
- LOC119365033 (beta-fructofuranosidase 1-like)
- LOC119365888 (beta-fructofuranosidase, insoluble isoenzyme 7-like)
- TRIDC2AG042400
- TRIDC2AG044130
- TRIDC2AG055570
- TRIDC2AG068850
- TRIDC2AG068950
- TRIDC2BG045520
- TRIDC2BG046860
- TRIDC3AG073170
- TRIDC3BG084550
- TRIDC4AG016560
- TRIDC4AG039090
- TRIDC4AG072040
- TRIDC4AG072050
- TRIDC4AG072070
- TRIDC4AG072160
- TRIDC4BG034250
- TRIDC6AG007630
- TRIDC6AG007640
- TRIDC6BG010870
- TRIDC7AG000840
- TRIDC7AG000860
- TRIDC7AG000940

Synthase (11):
- LOC119362975 (sucrose synthase 2-like)
- LOC119296208 (sucrose synthase 4)
- LOC119318722 (sucrose synthase 7-like)
- LOC119331447 (sucrose synthase 1)
- LOC119356081 (sucrose synthase 7-like)
- LOC119325817 (sucrose synthase 7-like)
- LOC119327915 (sucrose synthase 1-like)
- TRIDC4AG019990
- LOC119335297 (sucrose synthase 1)
- LOC119353790 (sucrose synthase 2)
- LOC119288144 (sucrose synthase 1-like)

Hexokinase (17):
TRIDC1AG052250, LOC119306918, TRIDC2BG000470, LOC119278550, TRIDC3BG046230, TRIDC3AG041010, TRIDC3AG042240, TRIDC3BG017800, TRIDC1BG057410, LOC119328983, TRIDC3AG013330, LOC119270411, LOC119368142, LOC119298323, TRIDC1AG050580, TRIDC1BG059280, LOC119276955

Fructose kinase (13):
- LOC119269893 (fructokinase-1-like)
- LOC119298339 (fructokinase-2-like)
- LOC119306633 (fructokinase-2-like)
- LOC119306634 (fructokinase-2-like)
- LOC119311004 (fructokinase-1)
- LOC119328114 (fructokinase-2)
- LOC119329066 (probable fructokinase-6, chloroplastic)
- LOC119335163 (fructokinase-2-like)
- LOC119336842 (probable fructokinase-6, chloroplastic)
- TRIDC3BG063940
- TRIDC5AG042910
- TRIDC5AG068960
- TRIDC5BG074420

MapMan bin: Carbohydrate metabolism > sucrose metabolism > degradation
Identifier: 3.1.4
Parent bin: Carbohydrate metabolism > sucrose metabolism
Child terms with annotated genes: Carbohydrate metabolism > sucrose metabolism > degradation > invertase activities (41); Carbohydrate metabolism > sucrose metabolism > degradation > sucrose synthase (11); Carbohydrate metabolism > sucrose metabolism > degradation > hexokinase (17); Carbohydrate metabolism > sucrose metabolism > degradation > fructose kinase (13)
